MapMan bin: Multi-process regulation > circadian clock system > morning element regulation > activation factor (LWD)
Species: Micromonas commoda
Database: MapMan bin assignment (PLAZA 5.0)
Identifier: 27.1.5.1
Parent bin: Multi-process regulation > circadian clock system > morning element regulation

Genes assigned to this bin (1):
- MCO14G404
